Pseudomonas sp. MPC6
====================

Carbohydrate-active enzymes of this genome, by CAZy family (locus or protein name [GenBank protein]).
Taxonomy ID: 2498848
Lineage: cellular organisms; Bacteria; Pseudomonadati; Pseudomonadota; Gammaproteobacteria; Pseudomonadales; Pseudomonadaceae; Pseudomonas; unclassified Pseudomonas
Glycoside Hydrolases (GH) in 36 proteins; GlycosylTransferases (GT) in 38 proteins; Polysaccharide Lyases (PL) in 2 proteins; Carbohydrate Esterases (CE) in 4 proteins; Carbohydrate-Binding Modules (CBM) in 9 proteins

GH3 (2): ELQ88_27295 (BglX) [QCY14185.1]; ELQ88_11620 [QCY11411.1]
GH8 (1): ELQ88_03325 [QCY09890.1]
GH13 (5): ELQ88_19665 (TreS) [QCY12809.1]; ELQ88_18065 [QCY12528.1]; ELQ88_18135 [QCY12541.1]; ELQ88_18125 (TreS) [QCY12539.1]; ELQ88_28625 (TreC) [QCY14433.1]
GH15 (2): ELQ88_24410 [QCY13653.1]; ELQ88_12535 [QCY11567.1]
GH17 (1): ELQ88_25505 [QCY13856.1]
GH17+GT2 (1): ELQ88_07920 [QCY10743.1]
GH23 (4): ELQ88_14170 [QCY11842.1]; ELQ88_07515 (MltF) [QCY10664.1]; ELQ88_10525 [QCY11215.1]; ELQ88_11545 [QCY11399.1]
GH23+CBM50+CBM50 (1): ELQ88_18565 [QCY12621.1]
GH32 (1): ELQ88_12695 [QCY11589.1]
GH33 (1): ELQ88_15200 [QCY12026.1]
GH50 (1): ELQ88_08415 [QCY10837.1]
GH73 (1): ELQ88_26010 (FlgJ) [QCY13950.1]
GH77 (1): ELQ88_18060 (MalQ) [QCY12527.1]
GH88 (1): ELQ88_12835 [QCY11613.1]
GH102 (1): ELQ88_32840 [QCY15171.1]
GH103 (2): ELQ88_30820 (MltB) [QCY14811.1]; ELQ88_30785 [QCY14804.1]
GH186 (2): ELQ88_04290 [QCY10067.1]; ELQ88_07685 [QCY10698.1]
GHnc (4): ELQ88_00475 [QCY09377.1]; ELQ88_00035 [QCY09302.1]; ELQ88_09495 (MltG) [QCY11027.1]; ELQ88_30815 [QCY14810.1]
GT2 (10): ELQ88_29190 [QCY14526.1]; ELQ88_13880 [QCY11793.1]; ELQ88_03335 [QCY09892.1]; ELQ88_20330 [QCY12932.1]; ELQ88_03435 (PgaC) [QCY09912.1]; ELQ88_04295 (MdoH) [QCY10068.1]; ELQ88_04600 [QCY10127.1]; ELQ88_06980 [QCY10566.1]; ELQ88_28465 [QCY14404.1]; ELQ88_20365 [QCY12939.1]
GT4 (7): ELQ88_25085 [QCY13780.1]; ELQ88_04735 [QCY10154.1]; ELQ88_27840 [QCY14285.1]; ELQ88_04770 [QCY10160.1]; ELQ88_25065 [QCY13777.1]; ELQ88_04795 [QCY10165.1]; ELQ88_29525 [QCY14586.1]
GT5 (1): ELQ88_18050 (GlgA) [QCY12525.1]
GT9 (2): ELQ88_04730 (WaaC) [QCY10153.1]; ELQ88_04725 (WaaF) [QCY10152.1]
GT19 (1): ELQ88_08040 [QCY10767.1]
GT26 (1): ELQ88_11420 [QCY11377.1]
GT28 (1): ELQ88_07245 (MurG) [QCY10614.1]
GT30 (1): ELQ88_04845 [QCY10174.1]
GT35 (1): ELQ88_04160 [QCY10041.1]
GT51 (3): ELQ88_33140 [QCY15226.1]; ELQ88_06585 (MrcB) [QCY10496.1]; ELQ88_04445 [QCY10098.1]
GT73 (1): ELQ88_11815 [QCY11448.1]
GT83 (1): ELQ88_20380 [QCY12942.1]
GT104 (1): ELQ88_10625 (EarP) [QCY11234.1]
GT119 (2): ELQ88_07240 (FtsW) [QCY10613.1]; ELQ88_30825 (RodA) [QCY14812.1]
GT121 (1): ELQ88_04805 [QCY10166.1]
GTnc (3): ELQ88_15035 [QCY11995.1]; ELQ88_04785 [QCY10163.1]; ELQ88_16110 [QCY12198.1]
PL5 (1): ELQ88_29225 [QCY14531.1]
PL7 (1): ELQ88_32780 [QCY15159.1]
CE4 (1): ELQ88_10785 (PuuE) [QCY11263.1]
CE4+GH153 (1): ELQ88_03430 (PgaB) [QCY09911.1]
CE9 (1): ELQ88_07545 (NagA) [QCY10670.1]
CE11 (1): ELQ88_07275 [QCY10620.1]
CBM48+GH13 (3): ELQ88_18055 (TreZ) [QCY12526.1]; ELQ88_18120 (GlgB) [QCY12538.1]; ELQ88_18075 (GlgX) [QCY12530.1]
CBM50 (5): ELQ88_02710 [QCY09780.1]; ELQ88_04990 [QCY10203.1]; ELQ88_08125 [QCY10782.1]; ELQ88_13405 [QCY11708.1]; ELQ88_03840 (LysM) [QCY09985.1]